# Cell wall organisation > hemicellulose > xyloglucan > biosynthesis > 1,4-beta-glucan synthase (CSLC)

Organism: Oryza sativa ssp. indica
Source: MapMan bin assignment (PLAZA 5.0)

Genes assigned to this bin (5):
- OsR498G0102057400.01
- OsR498G0307119200.01
- OsR498G0511162600.01
- OsR498G0713440600.01
- OsR498G0815556900.01

Identifier: 21.2.1.1.1
Parent bin: Cell wall organisation > hemicellulose > xyloglucan > biosynthesis
